One subsystem of Path2Models BMID000000140508, a genome-scale metabolic model of Methylobacterium extorquens (strain ATCC 14718 / DSM 1338 / AM1): 5 reactions and 16 genes.
The model assigns no subsystems; reactions are grouped by the KEGG pathway of their KEGG reaction, so a group may be only a fragment of its pathway. Arrows are two-way because the pipeline did not curate directions.

1. acetyl-CoA:phosphate acetyltransferase, EC 2.3.1.8
   CoA + acetyl phosphate(2-) ⇌ acetyl-CoA(4-) + phosphate  (intracellular)
   Genes: Mex_1p1893 or MetaCyc_GBY6_1801_MONOMER
   KEGG R00230

2. (5-L-glutamyl)-peptide:taurine 5-glutamyltransferase, EC 2.3.2.2
   taurine + (5-L-Glutamyl)-peptide ⇌ a peptide + 5-Glutamyl-taurine  (intracellular)
   Genes: Mex_1p0795 or Mex_1p1682 or Mex_1p5308
   KEGG R01687

3. ATP:acetate phosphotransferase, EC 2.7.2.1, 2.7.2.15
   acetyl phosphate(2-) + ADP ⇌ acetate + ATP  (intracellular)
   Genes: Mex_1p0383 or Mex_1p1891 or Mex_1p3807 or MetaCyc_GBY6_364_MONOMER or MetaCyc_GBY6_1800_MONOMER or MetaCyc_GBY6_3605_MONOMER
   KEGG R00315

4. L-glutamate:NAD+ oxidoreductase (deaminating), EC 1.4.1.2, 1.4.1.3, 1.4.1.4
   H2O + NAD(+) + L-glutamate ⇌ H(+) + NADH(2-) + NH4(+) + 2-oxoglutarate  (intracellular)
   Genes: Mex_1p2053 or Mex_1p3477 or Mex_1p3478
   KEGG R00243

5. L-Alanine:NAD+ oxidoreductase (deaminating), EC 1.4.1.1
   H2O + L-alanine zwitterion + NAD(+) ⇌ H(+) + NADH(2-) + NH4(+) + pyruvate  (intracellular)
   Genes: Mex_1p1726 or Mex_1p4592
   KEGG R00396

Genes: Mex_1p1893, MetaCyc_GBY6_1801_MONOMER, Mex_1p0795, Mex_1p1682, Mex_1p5308, Mex_1p0383, Mex_1p1891, Mex_1p3807, MetaCyc_GBY6_364_MONOMER, MetaCyc_GBY6_1800_MONOMER, MetaCyc_GBY6_3605_MONOMER, Mex_1p2053, Mex_1p3477, Mex_1p3478, Mex_1p1726, Mex_1p4592

Subsystem: Taurine and hypotaurine metabolism